Vitamins and Cofactor Biosynthesis in Amycolatopsis benzoatilytica AK 16 65
Subsystem of EMBL GEMs Amycolatopsis benzoatilytica AK 16 65, a genome-scale metabolic model of Amycolatopsis benzoatilytica AK 16 65. It holds 6 reactions and 4 genes.
The model file names no subsystems; reactions are grouped by the subsystem or pathway that their identifiers have in BiGG, VMH, KEGG or MetaCyc, so a group may be only a fragment of its pathway.

1. Acyl Carrier Protein Synthase, EC 3.6.1.-
   CoA + H2O => 2 H+ + Pantetheine 4'-phosphate + Adenosine 3',5'-bisphosphate  (cytosol)
   Genes: WP_020664171.1

2. Hydroxymethylpyrimidine kinase (CTP)
   4-Amino-5-hydroxymethyl-2-methylpyrimidine + CTP => 4-Amino-2-methyl-5-phosphomethylpyrimidine + CDP + H+  (cytosol)
   Genes: WP_020664406.1

3. Hydroxymethylpyrimidine kinase (UTP)
   4-Amino-5-hydroxymethyl-2-methylpyrimidine + UTP => 4-Amino-2-methyl-5-phosphomethylpyrimidine + H+ + UDP  (cytosol)
   Genes: WP_020664406.1

4. Hydroxymethylpyrimidine kinase (GTP)
   4-Amino-5-hydroxymethyl-2-methylpyrimidine + GTP => 4-Amino-2-methyl-5-phosphomethylpyrimidine + GDP + H+  (cytosol)
   Genes: WP_020664406.1

5. 2C-methyl-D-erythritol 2,4 cyclodiphosphate dehydratase
   2-C-methyl-D-erythritol 2,4-cyclodiphosphate + H+ + Ferredoxin (reduced form 4:2) => 1-hydroxy-2-methyl-2-(E)-butenyl 4-diphosphate + H2O + Ferredoxin (oxidized form 4:2)  (cytosol)
   Genes: WP_027927272.1

6. Phosphopantothenate-cysteine ligase, EC 6.3.2.5
   D-4'-Phosphopantothenate + CTP + L-Cysteine => N-((R)-4-Phosphopantothenoyl)-L-cysteine + CDP + H+ + Phosphate  (cytosol)
   Genes: WP_020658118.1